Tetrahydrofolate biosynthesis in Natronomonas pharaonis DSM 2160

Class: Cofactor biosynthesis. Proteins placed by automatic annotation (unreviewed entries).

Sub-pathway: 2-amino-4-hydroxy-6-hydroxymethyl-7,8-dihydropteridine diphosphate from 7,8-dihydroneopterin triphosphate
Step 3 of 4: dihydroneopterin aldolase (EC 4.1.2.25). Genes: mptD (NP_0408A, A0A1U7ETP9)
  7,8-dihydroneopterin = 6-hydroxymethyl-7,8-dihydropterin + glycolaldehyde [RHEA:10540]
Step 4 of 4: 2-amino-4-hydroxy-6-hydroxymethyldihydropteridine diphosphokinase (EC 2.7.6.3). Genes: mptE (NP_3768A, Q3IPH6)
  6-hydroxymethyl-7,8-dihydropterin + ATP = (7,8-dihydropterin-6-yl)methyl diphosphate + AMP + H(+) [RHEA:11412]
